Protein homeostasis > proteolysis > cysteine-type peptidase activities
Triticum dicoccoides, MapMan bin assignment (PLAZA 5.0)

Identifier: 19.4.1
Parent bin: Protein homeostasis > proteolysis
Child terms with annotated genes: Protein homeostasis > proteolysis > cysteine-type peptidase activities > C1-class protease (Papain) (67); Protein homeostasis > proteolysis > cysteine-type peptidase activities > C2-class calcium-activated protease (Phytocalpain) (2); Protein homeostasis > proteolysis > cysteine-type peptidase activities > C13-class asparaginyl endopeptidase (Legumain) (19); Protein homeostasis > proteolysis > cysteine-type peptidase activities > C15-class pyrrolidone-carboxylate peptidase (2); Protein homeostasis > proteolysis > cysteine-type peptidase activities > C26-class gamma-glutamyl peptidase (8); Protein homeostasis > proteolysis > cysteine-type peptidase activities > C50-class protease separase (AESP) (4); Protein homeostasis > proteolysis > cysteine-type peptidase activities > C97-class peptidase (PPPDE) (20)

Protein homeostasis > proteolysis > cysteine-type peptidase activities > C1-class protease (Papain) (67):
- LOC119286770 (cathepsin B-like protease 2)
- LOC119293268 (senescence-specific cysteine protease SAG39-like)
- TRIDC6AG052090
- LOC119302117 (ervatamin-C-like)
- LOC119269440 (thiol protease SEN102-like)
- LOC119311846 (senescence-specific cysteine protease SAG39-like)
- LOC119269455 (thiol protease SEN102-like)
- TRIDC2AG076320
- LOC119359168 (cysteine protease XCP1-like)
- LOC119322578 (senescence-specific cysteine protease SAG39-like)
- TRIDC2AG023910
- LOC119306719 (senescence-specific cysteine protease SAG39-like)
- LOC119322250 (senescence-specific cysteine protease SAG39-like)
- LOC119302647 (cysteine proteinase 1-like)
- TRIDC5AG023510
- LOC119322466 (senescence-specific cysteine protease SAG39-like)
- TRIDC1AG048340
- LOC119317261 (senescence-specific cysteine protease SAG39-like)
- LOC119311326 (cysteine proteinase 1-like)
- TRIDC5BG011760
- LOC119366067 (oryzain alpha chain-like)
- TRIDC2AG005990
- TRIDC4AG042560
- LOC119322407 (senescence-specific cysteine protease SAG39-like)
- LOC119322489 (senescence-specific cysteine protease SAG39-like)
- LOC119357022 (oryzain beta chain-like)
- TRIDC6AG021610
- TRIDC7AG034450
- TRIDC7BG018360
- TRIDC7BG046970
- LOC119352344 (cysteine protease 1-like)
- LOC119293267 (senescence-specific cysteine protease SAG39-like)
- LOC119308390 (cysteine protease XCP1-like)
- TRIDC2BG083470
- LOC119366294 (cysteine protease 1-like)
- LOC119356835 (oryzain alpha chain-like)
- TRIDC2BG006650
- LOC119316786 (senescence-specific cysteine protease SAG39)
- LOC119295090 (vignain-like)
- LOC119321405 (senescence-specific cysteine protease SAG39-like)
- TRIDC3BG056250
- LOC119299218 (senescence-specific cysteine protease SAG39-like)
- LOC119368185 (zingipain-2-like)
- TRIDC5AG033790
- TRIDC2BG042400
- LOC119366992 (senescence-specific cysteine protease SAG39-like)
- LOC119318065 (senescence-specific cysteine protease SAG39-like)
- TRIDC2AG079890
- LOC119289199 (senescence-specific cysteine protease SAG39-like)
- LOC119309424 (thiol protease aleurain)
- TRIDC2AG005900
- LOC119366290 (cysteine protease 1-like)
- LOC119281922 (cysteine proteinase EP-B 2-like)
- TRIDC1BG054900
- TRIDC5AG057060
- LOC119363214 (probable cysteine protease RD19D)
- LOC119305800 (ervatamin-C-like)
- LOC119322671 (senescence-specific cysteine protease SAG39-like)
- TRIDC6BG027310
- LOC119316549 (cysteine protease XCP1-like)
- TRIDC4BG006330
- LOC119293264 (senescence-specific cysteine protease SAG39-like)
- LOC119322147 (senescence-specific cysteine protease SAG39-like)
- TRIDC4AG037730
- TRIDC3BG056410
- LOC119306434 (senescence-specific cysteine protease SAG39-like)
- TRIDC2BG006660

Protein homeostasis > proteolysis > cysteine-type peptidase activities > C2-class calcium-activated protease (Phytocalpain) (2):
LOC119317611 LOC119326812

Protein homeostasis > proteolysis > cysteine-type peptidase activities > C13-class asparaginyl endopeptidase (Legumain) (19):
- LOC119270758 (vacuolar-processing enzyme-like)
- LOC119278968 (vacuolar-processing enzyme-like)
- LOC119301743 (vacuolar-processing enzyme-like)
- LOC119309783 (vacuolar-processing enzyme-like)
- LOC119317276 (vacuolar-processing enzyme beta-isozyme 1-like)
- LOC119355897 (vacuolar-processing enzyme beta-isozyme 1-like)
- LOC119361028 (vacuolar-processing enzyme beta-isozyme 1-like)
- LOC119365031 (vacuolar-processing enzyme beta-isozyme 1-like)
- LOC119365038 (vacuolar-processing enzyme beta-isozyme 1-like)
- TRIDC2AG055550
- TRIDC2AG055660
- TRIDC2BG058530
- TRIDC3AG030370
- TRIDC3AG061620
- TRIDC3BG035000
- TRIDC3BG051980
- TRIDC4BG003930
- TRIDC6BG005550
- TRIDC6BG043570

Protein homeostasis > proteolysis > cysteine-type peptidase activities > C15-class pyrrolidone-carboxylate peptidase (2):
LOC119353630, LOC119362795

Protein homeostasis > proteolysis > cysteine-type peptidase activities > C26-class gamma-glutamyl peptidase (8):
- LOC119299571 (gamma-glutamyl peptidase 3-like)
- LOC119316287 (gamma-glutamyl peptidase 5-like)
- LOC119325600 (gamma-glutamyl peptidase 5-like)
- TRIDC4BG004790
- TRIDC5AG035510
- TRIDC5BG037360
- TRIDC4AG044000
- LOC119309615 (gamma-glutamyl peptidase 3-like)

Protein homeostasis > proteolysis > cysteine-type peptidase activities > C50-class protease separase (AESP) (4):
- TRIDC2AG040060
- TRIDC4BG011050
- TRIDC6AG048960
- TRIDC6BG057240

Protein homeostasis > proteolysis > cysteine-type peptidase activities > C97-class peptidase (PPPDE) (20):
LOC119268685, LOC119284771, LOC119291354, LOC119292250, LOC119304329, LOC119317321, LOC119318481, LOC119321107, LOC119324258, LOC119326176, LOC119329945, LOC119337838, LOC119356165, LOC119365321, TRIDC1BG034280, TRIDC4AG069550, TRIDC6BG008390, TRIDC7AG001700, TRIDC7AG017800, TRIDC7BG007180
